# Carbohydrate metabolism > sucrose metabolism > biosynthesis > cytosolic fructose-bisphosphate aldolase

Organism: Setaria viridis
Source: MapMan bin assignment (PLAZA 5.0)

Genes assigned to this bin (3):
- LOC117852177 (fructose-bisphosphate aldolase 5, cytosolic)
- LOC117857168 (fructose-bisphosphate aldolase 1, cytoplasmic)
- LOC117857465 (fructose-bisphosphate aldolase 1, cytoplasmic)

Identifier: 3.1.2.2
Parent bin: Carbohydrate metabolism > sucrose metabolism > biosynthesis
